Pathway: Taurine and hypotaurine metabolism - Corynebacterium casei
KEGG pathway ccg00430
Organism: Corynebacterium casei (Prokaryotes > Bacteria > Actinomycetota > Corynebacterium)
The steps and any description are KEGG's general ones. This genome's genes are matched to them by orthology.
Class: Metabolism > Metabolism of other amino acids

## Phosphate acetyltransferase-acetate kinase pathway, acetyl-CoA => acetate (module M00579, complete in this genome)
(1) Acetyl-CoA <=> Acetyl phosphate. Acetyl-CoA + Orthophosphate <=> CoA + Acetyl phosphate (R00230, EC 2.3.1.8). Catalysed by phosphate acetyltransferase: eutD (CCASEI_12780).
(2) Acetyl phosphate <=> Acetate. ATP + Acetate <=> ADP + Acetyl phosphate (R00315, EC 2.7.2.1). Catalysed by acetate kinase: CCASEI_12775.

## Further reactions
L-Alanine <=> Pyruvate. L-Alanine + NAD+ + H2O <=> Pyruvate + Ammonia + NADH + H+ (R00396, EC 1.4.1.1). Catalysed by alanine dehydrogenase: CCASEI_11115.

## Compounds on the reference map, across all species
Pyruvate; Acetyl-CoA; L-Glutamate; 2-Oxoglutarate; Acetate; L-Alanine; Acetaldehyde; Sulfite; L-Cysteine; Acetyl phosphate; Taurine; L-Cysteate; Hypotaurine; Sulfoacetaldehyde; 3-Sulfino-L-alanine; Cysteamine; Taurocyamine; N-Phosphotaurocyamine; Taurocholate; 2-Hydroxyethanesulfonate; 5-L-Glutamyl-taurine; Aminoacetaldehyde; Sulfoacetate; Sulfoacetyl-CoA

## Modules complete in this genome
Phosphate acetyltransferase-acetate kinase pathway, acetyl-CoA => acetate (M00579)

## Related pathways
Cysteine and methionine metabolism; Cyanoamino acid metabolism; Glutathione metabolism; Pyruvate metabolism; Sulfur metabolism
